Organism: Punica granatum
Source: MapMan bin assignment (PLAZA 5.0)

Genes assigned to this bin (1):
- PGR044G2265

MapMan bin: RNA processing > RNA 3'-end processing > mRNA polyadenylation > Cleavage Stimulatory Factor (CstF) complex > component CstF50
Identifier: 16.3.1.3.3
Parent bin: RNA processing > RNA 3'-end processing > mRNA polyadenylation > Cleavage Stimulatory Factor (CstF) complex
